Glycerophospholipid metabolism in Ruegeria marisrubri

Class: Membrane lipid metabolism. Proteins placed by automatic annotation (unreviewed entries).

Member: glycerol-3-phosphate dehydrogenase [NAD(P)(+)] (EC 1.1.1.94); glycerol-3-phosphate dehydrogenase (NAD(+)) (EC 1.1.1.8). Genes: gpsA (AVO45_08600, A0A0X3TQK0)
  sn-glycerol 3-phosphate + NAD(+) = dihydroxyacetone phosphate + NADH + H(+) [RHEA:11092]
  sn-glycerol 3-phosphate + NADP(+) = dihydroxyacetone phosphate + NADPH + H(+) [RHEA:11096]
